EMBL GEMs Halobacillus kuroshimensis DSM 18393: Carbohydrates and related molecules
Organism: Halobacillus kuroshimensis DSM 18393
12 reactions and 11 genes.
The model file names no subsystems; reactions are grouped by the subsystem or pathway that their identifiers have in BiGG, VMH, KEGG or MetaCyc, so a group may be only a fragment of its pathway.

1. Aldehyde dehydrogenase  propanal  NAD
   H2O + NAD+ + Propanal -> 2 H+ + NADH + Propionate (n-C3:0)  (cytosol)
   Genes: WP_027956843.1 or WP_035531159.1

2. Aldehyde dehydrogenase  aminoacetaldehyde  NAD
   H2O + NAD+ + Aminoacetaldehyde -> Glycine + H+ + NADH  (cytosol)
   Genes: WP_027956843.1 or WP_035531159.1

3. Aldehyde dehydrogenase  hexanal  NAD, EC 1.2.1.3, 1.2.1.36, 1.2.1.48
   H2O + NAD+ + Hexanal -> 2 H+ + Hexanoate (n-C6:0) + NADH  (cytosol)
   Genes: WP_027956843.1 or WP_035531159.1

4. Arabinose reductase, EC 1.1.1.2, 1.1.1.21
   L-Arabinose + H+ + NADPH <-> NADP+ + L Arabinitol  (cytosol)
   Genes: WP_027954643.1

5. FORAMD, EC 3.5.1.49
   H2O + Formamide -> Formate + Ammonium  (cytosol)

6. Glyoxalate carboligase, EC 4.1.1.47
   2 Glyoxylate + H+ -> CO2 + 2 Hydroxy 3 oxopropanoate  (cytosol)
   Genes: WP_027954047.1

7. 2 hydroxy 3 oxopropionate reductase  NAD, EC 1.1.1, 1.1.1.60
   (R)-Glycerate + NAD+ <-> H+ + NADH + 2 Hydroxy 3 oxopropanoate  (cytosol)
   Genes: WP_027953735.1

8. Gluconokinase, EC 2.7.1.12
   ATP + D Gluconate -> 6-Phospho-D-gluconate + ADP + H+  (cytosol)
   Genes: WP_027956008.1

9. Inositol catabolic reactions  lumped
   ATP + 2-Inosose -> ADP + Dihydroxyacetone phosphate + 2 H+ + Malonate semialdehyde  (cytosol)

10. Methyl cis aconitase
   2-Methylcitrate <-> Methylisocitrate  (cytosol)
   Genes: WP_027955669.1

11. Succinate dehydrogenase
   FADH2 [cytosol] + 2 H+ [extracellular space] + Menaquinone 7 [cytosol] -> FAD [cytosol] + 2 H+ [cytosol] + Menaquinol 7 [cytosol]
   Genes: WP_027955207.1 and WP_027955208.1 and WP_027955209.1

12. Tartrate decarboxylase, EC 4.1.1.73
   H+ + L-tartrate -> CO2 + (R)-Glycerate  (cytosol)
   Genes: WP_027954629.1

Genes: WP_027956843.1, WP_035531159.1, WP_027954643.1, WP_027954047.1, WP_027956008.1, WP_027953735.1, WP_027955669.1, WP_027955207.1, WP_027955208.1, WP_027955209.1, WP_027954629.1